Nicotinate and nicotinamide metabolism - Limnobacter thiooxidans
KEGG pathway lto00760
Organism: Limnobacter thiooxidans (Prokaryotes > Bacteria > Betaproteobacteria > Limnobacter)
Derived from the reference map by orthology, which does not show that the pathway is active here.
Class: Metabolism > Metabolism of cofactors and vitamins

NAD biosynthesis, aspartate => quinolinate => NAD (module M00115, complete in this genome):
1) L-Aspartate => Iminoaspartate. L-Aspartate + Oxygen <=> Iminoaspartate + Hydrogen peroxide (R00481, EC 1.4.3.16). Catalysed by L-aspartate oxidase: nadB (RGQ30_26090).
2) Iminoaspartate => Quinolinate. Quinolinate + 2 H2O + Orthophosphate <=> Iminoaspartate + Glycerone phosphate (R04292, EC 2.5.1.72). Catalysed by quinolinate synthase: nadA (RGQ30_26110).
3) Quinolinate => Nicotinate D-ribonucleotide. Nicotinate D-ribonucleotide + Diphosphate + CO2 <=> Quinolinate + 5-Phospho-alpha-D-ribose 1-diphosphate (R03348, EC 2.4.2.19). Catalysed by nicotinate-nucleotide pyrophosphorylase (carboxylating): nadC (RGQ30_26100).
4) Nicotinate D-ribonucleotide <=> Deamino-NAD+. ATP + Nicotinate D-ribonucleotide <=> Diphosphate + Deamino-NAD+ (R03005, EC 2.7.7.18). Catalysed by nicotinate-nucleotide adenylyltransferase: nadD (RGQ30_26390).
5) Deamino-NAD+ => NAD+. ATP + Deamino-NAD+ + L-Glutamine + H2O <=> AMP + Diphosphate + NAD+ + L-Glutamate (R00257, EC 6.3.5.1). Catalysed by NAD+ synthase (glutamine-hydrolysing): RGQ30_16390.

Further reactions:
- Succinate semialdehyde => Succinate. Succinate semialdehyde + NAD+ + H2O <=> Succinate + NADH + H+ (R00713, EC 1.2.1.16). Catalysed by succinate-semialdehyde dehydrogenase / glutarate-semialdehyde dehydrogenase: RGQ30_07220.
- Succinate semialdehyde => Succinate. Succinate semialdehyde + NADP+ + H2O <=> Succinate + NADPH + H+ (R00714, EC 1.2.1.16, 1.2.1.79). Catalysed by succinate-semialdehyde dehydrogenase / glutarate-semialdehyde dehydrogenase: RGQ30_07220.
- Nicotinate D-ribonucleotide => Nicotinate D-ribonucleoside. Nicotinate D-ribonucleotide + H2O <=> Nicotinate D-ribonucleoside + Orthophosphate (R03346, EC 3.1.3.5). Catalysed by 5'/3'-nucleotidase: surE (RGQ30_14310).
- Nicotinamide D-ribonucleotide <=> NAD+. ATP + Nicotinamide D-ribonucleotide <=> Diphosphate + NAD+ (R00137, EC 2.7.7.18). Catalysed by nicotinate-nucleotide adenylyltransferase: nadD.
- NAD+ => NADP+. ATP + NAD+ <=> ADP + NADP+ (R00104, EC 2.7.1.23). Catalysed by NAD+ kinase: RGQ30_19190.
- NAD+ => Nicotinamide. NAD+ + Histone N6-acetyl-L-lysine + H2O <=> Nicotinamide + Histone-L-lysine + O-Acetyl-ADP-ribose + H+ (R10633, EC 2.3.1.286). Catalysed by NAD-dependent protein deacetylase/lipoamidase: RGQ30_20210.
- NAD+ => Nicotinamide. NAD+ + Protein N6-acetyl-L-lysine + H2O <=> Nicotinamide + Protein lysine + O-Acetyl-ADP-ribose + H+ (R10634, EC 2.3.1.286). Catalysed by NAD-dependent protein deacetylase/lipoamidase: RGQ30_20210.
- NAD+ <=> NADP+. NADPH + NAD+ + H+ <=> NADP+ + NADH + H+ (R13176, EC 7.1.1.1). Catalysed by proton-translocating NAD(P)+ transhydrogenase subunit alpha: RGQ30_26740, RGQ30_26750; proton-translocating NAD(P)+ transhydrogenase subunit beta: RGQ30_26730.
- Nicotinamide D-ribonucleotide => Nicotinate D-ribonucleotide. Nicotinamide D-ribonucleotide + H2O <=> Nicotinate D-ribonucleotide + Ammonia (R02322, EC 3.5.1.42). Catalysed by nicotinamide-nucleotide amidase: pncC (RGQ30_07700).
- Nicotinamide D-ribonucleotide => Nicotinamide-beta-riboside. Nicotinamide D-ribonucleotide + H2O <=> Nicotinamide-beta-riboside + Orthophosphate (R02323, EC 3.1.3.5). Catalysed by 5'/3'-nucleotidase: surE.

Modules complete in this genome:
- NAD biosynthesis, aspartate => quinolinate => NAD (M00115)
